Chromatin organisation > DNA homeostasis
Beta vulgaris subsp. vulgaris, MapMan bin assignment (MapMan store resource 534)

Identifier: 12.6
Parent bin: Chromatin organisation
Child terms with annotated genes: Chromatin organisation > DNA homeostasis > DNA endonuclease (CAN) (2); Chromatin organisation > DNA homeostasis > DNA endonuclease (ENDO) (3); Chromatin organisation > DNA homeostasis > DNA exonuclease (NEN) (2)

Chromatin organisation > DNA homeostasis > DNA endonuclease (CAN) (2):
bv2_044460_jkmm bv2_029580_kixe

Chromatin organisation > DNA homeostasis > DNA endonuclease (ENDO) (3):
- bv7_167170_expz
- bv8_199650_kgue
- bv8_199660_nhpk

Chromatin organisation > DNA homeostasis > DNA exonuclease (NEN) (2):
- bv5_114240_ieft
- bv6_135500_rrew
